Organism: Arabidopsis thaliana
Source: PlantRegMap
Method: promoter motif matches that lie in conserved elements or pass the FunTFBS conservation filter

Targets with a functional binding site (FunTFBS) (49):
AER AGC2-1 APG5 ASG3 AT1G01225 AT1G25550 AT1G29640 AT1G49850 AT1G68670 AT2G18520 AT2G23890 AT2G34340 AT2G39400 AT3G17940 AT3G25727 AT3G48240 AT4G03150 AT4G10940 AT4G28815 AT5G01030 AT5G05060 AT5G09800 AT5G11930 AT5G17100 AT5G18200
AT5G25070 AT5G25080 AT5G46595 AT5G51830 AtS40-3 DHAR2 ERF-1 ERF2 FRL1 GRI HDA9 IDH-V LHT7 NAC102 NIMIN-2 NIMIN1 PIP5K6 PPa2 scpl29 SPPL2 SUO TGA7 TIR1 UPL7

Targets with a motif in a conserved element (143):
AT2G29510, NUDT18, AT4G26095, AT3G56770, AT1G16500, AT5G61820, AGL8, MEE3, AT4G24160, DGK2, AT1G21680, AT1G12050, EXL3, EMB3120, MAX2, SRF3, STV1, MYB5, KNAT4, AT5G22450, PSRP3/1, AT1G71180, GH9B8, CER1, ANTR2,
PRE1, UMAMIT36, AT3G08790, AT5G15220, SIB1, AT1G22610, SCP2, AT1G80910, ALF4, AT1G23280, AT5G46940, AT4G18820, ULT1, HSL1, CCR1, AT5G02025, CAM3, AT3G49790, UGT75B1, SRPK4, AT1G04420, RALFL17, RPL27AB, AT1G76600, AT2G47640,
AT3G59765, AT2G33490, AT3G03080, AT2G27480, NAC014, AT4G23880, NAC032, TCH2, GolS6, UBC35, AT3G11800, WNK4, AT1G72390, TAS1B, AT3G15940, IQD13, AT3G52040, AGC1.5, c-NAD-MDH1, NCED5, ALPHA-VPE, AT3G08780, SSP5, AT3G11110, PSAE-1,
ROT3, AT4G15010, JAZ3, AT5G61830, TPR3, BSK11, CRK3, TSO1, TRS120, AT3G50651, AT3G16020, AT5G57655, AT5G05550, AT3G22770, AT4G01140, AT5G14580, AT2G20250, IQD22, AT4G00905, AT4G36550, AT1G65720, GSTU22, AT4G37895, PMDH2, FH6,
AT3G11100, ABCB26, AT5G45630, LOG5, AT5G04500, AT4G24630, AT1G78865, NAC004, AT5G66780, AT5G52220, ABCB3, MYB3R-3, AT3G01170, AT5G13760, ZYP1b, TAS3, DHDPS1, AT3G01160, PSAE-2, MGT1, PTAC3, AT4G15020, AT5G01070, bZIP52, TCP15,
FZL, DJ1A, TAR1, AT5G14080, AT5G20700, REV3, AT1G73210, AT5G05250, AT4G00752, MAPKKK7, AT1G67105, AT3G16560, TBL22, AT1G27050, CMPG2, AT1G62978, GolS10, DOF4.7

Regulon: AHBP-1B targets
Transcription factor gene: AT5G06950
Family: bZIP
Product: bZIP transcription factor family protein
